A KEGG organism pathway
Organism: Peribacillus asahii (Prokaryotes > Bacteria > Bacilli > Peribacillus)
Projected from a reference pathway through KEGG orthologs, so not all of it need apply to this organism.

[Reaction sequence 1 (genes listed for only part of it)]
1) D-Glucose 1-phosphate => UDP-glucose. UTP + D-Glucose 1-phosphate <=> Diphosphate + UDP-glucose (R00289, EC 2.7.7.9). Catalysed by UTP--glucose-1-phosphate uridylyltransferase: BAOM_4089.
2) UDP-glucose => Amylose. Reaction R00292. No gene is listed for this step.
3) From the substrate of step 1: D-Glucose 1-phosphate => ADP-glucose. ATP + D-Glucose 1-phosphate <=> Diphosphate + ADP-glucose (R00948, EC 2.7.7.27). Catalysed by glucose-1-phosphate adenylyltransferase: glgC (BAOM_2556), glgC (BAOM_2557).
4) ADP-glucose => Amylose. ADP-glucose + Amylose <=> ADP + Amylose (R02421, EC 2.4.1.21). Catalysed by starch synthase: BAOM_2555.
5) Amylose <=> Starch (R02110, EC 2.4.1.18). Catalysed by 1,4-alpha-glucan branching enzyme: glgB (BAOM_2558).

[Further reactions]
- D-Glucose 1-phosphate <=> D-Glucose 6-phosphate (R08639, EC 5.4.2.2). Catalysed by phosphoglucomutase: pgm (BAOM_0839).
- D-Glucose => D-Glucose 6-phosphate. ATP + D-Glucose <=> ADP + D-Glucose 6-phosphate (R00299, EC 2.7.1.2). Catalysed by glucokinase: glk (BAOM_3773).
- D-Glucose 6-phosphate <=> D-Fructose 6-phosphate (R00771, EC 5.3.1.9). Catalysed by glucose-6-phosphate isomerase: BAOM_4434.
- Starch <=> Dextrin + Maltose (R02112, EC 3.2.1.1). Catalysed by alpha-amylase: BAOM_5049.
- Maltose => D-Glucose. Maltose + H2O <=> 2 D-Glucose (R00028, EC 3.2.1.20). Catalysed by alpha-glucosidase: BAOM_1043.
- Dextrin => D-Glucose. Dextrin + H2O <=> D-Glucose + Dextrin (R01791, EC 3.2.1.10). Catalysed by oligo-1,6-glucosidase: BAOM_4526.
- Maltodextrin => Maltose. Maltodextrin + H2O <=> Maltose (R11262, EC 3.2.1.1). Catalysed by alpha-amylase: BAOM_5049.
- Sucrose => D-Glucose + D-Fructose. Sucrose + H2O <=> D-Fructose + D-Glucose (R00801, EC 3.2.1.10, 3.2.1.20). Catalysed by oligo-1,6-glucosidase: BAOM_4526; alpha-glucosidase: BAOM_1043.
- Isomaltose => D-Glucose. Isomaltose + H2O <=> alpha-D-Glucose + D-Glucose (R01718, EC 3.2.1.10). Catalysed by oligo-1,6-glucosidase: BAOM_4526.

Name of this pathway: Starch and sucrose metabolism - Peribacillus asahii
KEGG pathway pasa00500
Class: Metabolism > Carbohydrate metabolism

[Modules complete in this genome]
- Glycogen biosynthesis, glucose-1P => glycogen/starch (M00854)
